Pathway: Pyruvate metabolism - Neisseria lisongii
KEGG pathway nls00620
Organism: Neisseria lisongii (Prokaryotes > Bacteria > Betaproteobacteria > Neisseria)
Genes are placed on KEGG's reference pathway by orthology. The organism may not use every step.
Class: Metabolism > Carbohydrate metabolism

Pyruvate oxidation, pyruvate => acetyl-CoA (module M00307, complete in this genome)
Step 1: Pyruvate + Thiamin diphosphate => 2-(alpha-Hydroxyethyl)thiamine diphosphate. Pyruvate + Thiamin diphosphate <=> 2-(alpha-Hydroxyethyl)thiamine diphosphate + CO2 (R00014, EC 1.2.4.1). Catalysed by pyruvate dehydrogenase E1 component: aceE (PJU73_03290).
Step 2: 2-(alpha-Hydroxyethyl)thiamine diphosphate + Enzyme N6-(lipoyl)lysine <=> [Dihydrolipoyllysine-residue acetyltransferase] S-acetyldihydrolipoyllysine + Thiamin diphosphate (R03270, EC 1.2.4.1). Catalysed by pyruvate dehydrogenase E1 component: aceE.
Step 3: [Dihydrolipoyllysine-residue acetyltransferase] S-acetyldihydrolipoyllysine <=> Acetyl-CoA + Enzyme N6-(dihydrolipoyl)lysine. Acetyl-CoA + Enzyme N6-(dihydrolipoyl)lysine <=> CoA + [Dihydrolipoyllysine-residue acetyltransferase] S-acetyldihydrolipoyllysine (R02569, EC 2.3.1.12). Catalysed by pyruvate dehydrogenase E2 component (dihydrolipoyllysine-residue acetyltransferase): aceF (PJU73_03295).
* Alternative to steps 1-3: Pyruvate => Acetyl-CoA. Pyruvate + CoA + NAD+ <=> Acetyl-CoA + CO2 + NADH + H+ (R00209, EC 1.2.1.104). Catalysed by pyruvate dehydrogenase E1 component: aceE; dihydrolipoyl dehydrogenase: lpdA (PJU73_05805), lpdA (PJU73_03300), PJU73_04865; pyruvate dehydrogenase E2 component (dihydrolipoyllysine-residue acetyltransferase): aceF.
Step 4: Enzyme N6-(dihydrolipoyl)lysine <=> Enzyme N6-(lipoyl)lysine. Enzyme N6-(dihydrolipoyl)lysine + NAD+ <=> Enzyme N6-(lipoyl)lysine + NADH + H+ (R07618, EC 1.8.1.4). Catalysed by dihydrolipoyl dehydrogenase: lpdA, PJU73_04865.

CAM (Crassulacean acid metabolism), dark (module M00168, complete in this genome)
Step 1: Phosphoenolpyruvate + CO2 => Oxaloacetate. Orthophosphate + Oxaloacetate <=> H2O + Phosphoenolpyruvate + CO2 (R00345, EC 4.1.1.31). Catalysed by phosphoenolpyruvate carboxylase: ppc (PJU73_07125).
Step 2: Oxaloacetate <=> (S)-Malate. (S)-Malate + NAD+ <=> Oxaloacetate + NADH + H+ (R00342, EC 1.1.1.37). Catalysed by malate dehydrogenase: PJU73_01585.

Further reactions
* (S)-Malate <=> Pyruvate + CO2. (S)-Malate + NADP+ <=> Pyruvate + CO2 + NADPH + H+ (R00216, EC 1.1.1.40). Catalysed by malate dehydrogenase (oxaloacetate-decarboxylating)(NADP+): PJU73_03465.
* Acetyl phosphate <=> Acetate. ATP + Acetate <=> ADP + Acetyl phosphate (R00315, EC 2.7.2.1). Catalysed by acetate kinase: PJU73_02260.
* Pyruvate <=> Phosphoenolpyruvate. ATP + Pyruvate + H2O <=> AMP + Phosphoenolpyruvate + Orthophosphate (R00199, EC 2.7.9.2). Catalysed by pyruvate, water dikinase: ppsA (PJU73_02285).
* Phosphoenolpyruvate => Pyruvate. ATP + Pyruvate <=> ADP + Phosphoenolpyruvate (R00200, EC 2.7.1.40). Catalysed by pyruvate kinase: pyk (PJU73_09030).
* Acetate <=> Acetyl-CoA. Succinyl-CoA + Acetate <=> Acetyl-CoA + Succinate (R10343, EC 2.8.3.18). Catalysed by succinyl-CoA:acetate CoA-transferase: PJU73_05680.
* Acetyl-CoA => Malonyl-CoA. ATP + Acetyl-CoA + HCO3- <=> ADP + Orthophosphate + Malonyl-CoA (R00742, EC 6.4.1.2). Catalysed by acetyl-CoA carboxylase, biotin carboxylase subunit: accC (PJU73_06155); acetyl-CoA carboxylase carboxyl transferase subunit alpha: PJU73_01705; acetyl-CoA carboxylase carboxyl transferase subunit beta: accD (PJU73_05175); acetyl-CoA carboxylase biotin carboxyl carrier protein: accB (PJU73_06150).
* Acetyl-CoA => alpha-Isopropylmalate. alpha-Isopropylmalate + CoA <=> Acetyl-CoA + 3-Methyl-2-oxobutanoic acid + H2O (R01213, EC 2.3.3.13). Catalysed by 2-isopropylmalate synthase: PJU73_01595.
* Pyruvate <=> (R)-Lactate. (R)-Lactate + Quinone <=> Pyruvate + Hydroquinone (R11591, EC 1.1.5.12). Catalysed by D-lactate dehydrogenase (quinone): dld (PJU73_03490).
* (R)-Lactate <=> Pyruvate. (R)-Lactate + NAD+ <=> Pyruvate + NADH + H+ (R00704, EC 1.1.1.28). Catalysed by D-lactate dehydrogenase (quinone): dld.
* Phosphoenolpyruvate => Pyruvate. Nucleoside triphosphate + Pyruvate <=> NDP + Phosphoenolpyruvate (R02320, EC 2.7.1.40). Catalysed by pyruvate kinase: pyk.
* (S)-Malate <=> Fumarate. (S)-Malate <=> Fumarate + H2O (R01082, EC 4.2.1.2). Catalysed by fumarate hydratase, class I: PJU73_04720.
* (S)-Malate <=> Oxaloacetate. (S)-Malate + FAD <=> Oxaloacetate + FADH2 (R01257, EC 1.1.5.4). Catalysed by malate dehydrogenase (quinone): PJU73_07700.
* (R)-S-Lactoylglutathione => (R)-Lactate. (R)-S-Lactoylglutathione + H2O <=> Glutathione + (R)-Lactate (R01736, EC 3.1.2.6). Catalysed by hydroxyacylglutathione hydrolase: PJU73_00370, gloB (PJU73_03475).
* (R)-S-Lactoylglutathione <=> Methylglyoxal. (R)-S-Lactoylglutathione <=> Glutathione + Methylglyoxal (R02530, EC 4.4.1.5). Catalysed by lactoylglutathione lyase: gloA (PJU73_05205).

Modules complete in this genome
* CAM (Crassulacean acid metabolism), dark (M00168)
* Pyruvate oxidation, pyruvate => acetyl-CoA (M00307)
